Chromatin organisation > post-translational histone modification > histone arginine methylation > TDRD3-TOP3B methyl-arginine reader complex > topoisomerase component TOP3b
Helianthus annuus, MapMan bin assignment (PLAZA 5.0)

Identifier: 12.3.4.3.2
Parent bin: Chromatin organisation > post-translational histone modification > histone arginine methylation > TDRD3-TOP3B methyl-arginine reader complex

Genes assigned to this bin (1):
- HanXRQChr14g0436751
